A KEGG organism pathway
Organism: Gemmatirosa kalamazoonensis (Prokaryotes > Bacteria > Gemmatimonadota > Gemmatirosa)
Derived from the reference map by orthology, which does not show that the pathway is active here.

Reaction sequence 1:
1) D-Fructose 6-phosphate <=> D-Mannose 6-phosphate. D-Mannose 6-phosphate <=> D-Fructose 6-phosphate (R00772, EC 5.3.1.8). Catalysed by mannose-6-phosphate isomerase: J421_3943.
2) D-Mannose 6-phosphate <=> D-Mannose 1-phosphate (R01818, EC 5.4.2.8). Catalysed by phosphomannomutase: J421_3894; phosphomannomutase / phosphoglucomutase: J421_3281.
3) D-Mannose 1-phosphate <=> GDP-mannose. GTP + D-Mannose 1-phosphate <=> Diphosphate + GDP-mannose (R00885, EC 2.7.7.13). Catalysed by mannose-1-phosphate guanylyltransferase: J421_0142; mannose-1-phosphate guanylyltransferase: J421_1712, J421_3171.

Reaction sequence 2:
1) alpha-D-Galactose => alpha-D-Galactose 1-phosphate. ATP + alpha-D-Galactose <=> ADP + alpha-D-Galactose 1-phosphate (R01092, EC 2.7.1.6). Catalysed by galactokinase: J421_4466.
2) alpha-D-Galactose 1-phosphate <=> UDP-alpha-D-galactose. UDP-glucose + alpha-D-Galactose 1-phosphate <=> D-Glucose 1-phosphate + UDP-alpha-D-galactose (R00955, EC 2.7.7.12). Catalysed by UDPglucose--hexose-1-phosphate uridylyltransferase: J421_4465.

Reaction sequence 3:
1) UDP-glucose => UDP-glucuronate. UDP-glucose + H2O + 2 NAD+ <=> UDP-glucuronate + 2 NADH + 2 H+ (R00286, EC 1.1.1.22). Catalysed by UDPglucose 6-dehydrogenase: J421_0144, J421_2494.
2) UDP-glucuronate <=> UDP-D-galacturonate (R01385, EC 5.1.3.6). Catalysed by UDP-glucuronate 4-epimerase: J421_2493.

Reaction sequence 4:
1) UDP-glucose <=> UDP-alpha-D-galactose (R00291, EC 5.1.3.2). Catalysed by UDP-glucose 4-epimerase: J421_2960, J421_3555.
2) UDP-alpha-D-galactose <=> UDP-alpha-D-galactofuranose (R00505, EC 5.4.99.9). Catalysed by UDP-galactopyranose mutase: J421_4254.

Reaction sequence 5 (genes listed for only part of it):
1) D-Fructose 6-phosphate => D-Glucosamine 6-phosphate. L-Glutamine + D-Fructose 6-phosphate <=> L-Glutamate + D-Glucosamine 6-phosphate (R00768, EC 2.6.1.16). Catalysed by glutamine---fructose-6-phosphate transaminase (isomerizing): J421_3893.
2) D-Glucosamine 6-phosphate <=> alpha-D-Glucosamine 1-phosphate. Reaction R02060. No gene is listed for this step.
3) alpha-D-Glucosamine 1-phosphate => N-Acetyl-alpha-D-glucosamine 1-phosphate. Acetyl-CoA + alpha-D-Glucosamine 1-phosphate <=> CoA + N-Acetyl-alpha-D-glucosamine 1-phosphate (R05332, EC 2.3.1.157). Catalysed by glucosamine-1-phosphate N-acetyltransferase: J421_5185.
4) N-Acetyl-alpha-D-glucosamine 1-phosphate => UDP-N-acetyl-alpha-D-glucosamine. Reaction R00416. No gene is listed for this step.
5) UDP-N-acetyl-alpha-D-glucosamine => UDP-N-acetyl-3-(1-carboxyvinyl)-D-glucosamine. Phosphoenolpyruvate + UDP-N-acetyl-alpha-D-glucosamine <=> UDP-N-acetyl-3-(1-carboxyvinyl)-D-glucosamine + Orthophosphate (R00660, EC 2.5.1.7). Catalysed by UDP-N-acetylglucosamine 1-carboxyvinyltransferase: J421_3183.
6) UDP-N-acetyl-3-(1-carboxyvinyl)-D-glucosamine => UDP-N-acetylmuramate. UDP-N-acetylmuramate + NAD+ <=> UDP-N-acetyl-3-(1-carboxyvinyl)-D-glucosamine + NADH + H+ (R03191, EC 1.3.1.98). Catalysed by UDP-N-acetylmuramate dehydrogenase: J421_1259. Alternatively: UDP-N-acetylmuramate + NADP+ <=> UDP-N-acetyl-3-(1-carboxyvinyl)-D-glucosamine + NADPH + H+ (R03192, EC 1.3.1.98). Catalysed by UDP-N-acetylmuramate dehydrogenase: J421_1259.

Reaction sequence 6 (genes listed for only part of it):
1) alpha-D-Glucose => alpha-D-Glucose 6-phosphate. ATP + alpha-D-Glucose <=> ADP + alpha-D-Glucose 6-phosphate (R01786, EC 2.7.1.2). Catalysed by glucokinase: J421_3753. Alternatively: Polyphosphate + alpha-D-Glucose <=> Polyphosphate + alpha-D-Glucose 6-phosphate (R02189, EC 2.7.1.63). Catalysed by polyphosphate glucokinase: J421_4289.
2) alpha-D-Glucose 6-phosphate <=> D-Glucose 1-phosphate. D-Glucose 1-phosphate <=> alpha-D-Glucose 6-phosphate (R00959, EC 5.4.2.2). Catalysed by phosphoglucomutase: J421_4081; phosphomannomutase / phosphoglucomutase: J421_3281.
3) D-Glucose 1-phosphate <=> UDP-glucose. Reaction R00289. No gene is listed for this step.

Further reactions:
  1,6-Anhydro-N-acetyl-beta-muramate => N-Acetylmuramic acid 6-phosphate. ATP + 1,6-Anhydro-N-acetyl-beta-muramate + H2O <=> ADP + N-Acetylmuramic acid 6-phosphate (R12755, EC 2.7.1.170). Catalysed by anhydro-N-acetylmuramic acid kinase: J421_2839.
  D-Glucosamine 6-phosphate => D-Fructose 6-phosphate. D-Glucosamine 6-phosphate + H2O <=> D-Fructose 6-phosphate + Ammonia (R00765, EC 3.5.99.6). Catalysed by glucosamine-6-phosphate deaminase: J421_3607, J421_5954.
  UDP-N-acetyl-alpha-D-glucosamine <=> UDP-N-acetyl-D-mannosamine (R00420, EC 5.1.3.14). Catalysed by UDP-N-acetylglucosamine 2-epimerase (non-hydrolysing): J421_2482, J421_4215.
  Chitin => N-Acetyl-D-glucosamine. Chitin + H2O <=> N-Acetyl-D-glucosamine + Chitin (R01206, EC 3.2.1.14). Catalysed by chitinase: J421_0117, J421_0118, J421_0119, J421_0120, J421_0121.
  N-Acetyl-D-glucosamine => N-Acetyl-D-glucosamine 6-phosphate. Protein N(pi)-phospho-L-histidine + N-Acetyl-D-glucosamine <=> Protein histidine + N-Acetyl-D-glucosamine 6-phosphate (R05199, EC 2.7.1.193). Catalysed by N-acetylglucosamine PTS system EIICBA or EIICB component: J421_5017.
  D-Glucosaminide => D-Glucosamine. D-Glucosamine + D-Glucosaminide <=> D-Glucosaminide + H2O (R01966, EC 3.2.1.165). Catalysed by exo-1,4-beta-D-glucosaminidase: J421_6020.
  Chitin => Chitobiose. Chitin + H2O <=> Chitobiose + Chitin (R02334, EC 3.2.1.14). Catalysed by chitinase: J421_0117, J421_0118, J421_0119, J421_0120, J421_0121.
  Chitobiose => N-Acetyl-D-glucosamine. Chitobiose + H2O <=> 2 N-Acetyl-D-glucosamine (R00022, EC 3.2.1.52). Catalysed by beta-N-acetylhexosaminidase: J421_2840, J421_3604; hexosaminidase: J421_2229, J421_2230, J421_2251.
  N-Acetylmuramic acid 6-phosphate <=> N-Acetyl-D-glucosamine 6-phosphate. (R)-Lactate + N-Acetyl-D-glucosamine 6-phosphate <=> N-Acetylmuramic acid 6-phosphate + H2O (R08555, EC 4.2.1.126). Catalysed by N-acetylmuramic acid 6-phosphate etherase: J421_2838.
  alpha-D-Glucose 6-phosphate <=> beta-D-Fructose 6-phosphate (R02740, EC 5.3.1.9). Catalysed by glucose-6-phosphate isomerase: J421_2873.
  alpha-D-Glucose 6-phosphate <=> D-Fructose 6-phosphate (R13199, EC 5.3.1.9). Catalysed by glucose-6-phosphate isomerase: J421_2873.
  D-Glucose 1-phosphate <=> ADP-glucose. ATP + D-Glucose 1-phosphate <=> Diphosphate + ADP-glucose (R00948, EC 2.7.7.27). Catalysed by glucose-1-phosphate adenylyltransferase: J421_1413.
  D-Glucose 1-phosphate => dTDP-glucose. dTTP + D-Glucose 1-phosphate <=> Diphosphate + dTDP-glucose (R02328, EC 2.7.7.24). Catalysed by glucose-1-phosphate thymidylyltransferase: J421_2465, J421_3942.
  1,4-beta-D-Xylan => D-Xylose. D-Xylose + 1,4-beta-D-Xylan <=> 1,4-beta-D-Xylan + H2O (R01433, EC 3.2.1.37). Catalysed by xylan 1,4-beta-xylosidase: J421_4515, J421_4867.
  Arabinan => L-Arabinose. Arabinan + H2O <=> Arabinan + L-Arabinose (R01762, EC 3.2.1.55). Catalysed by alpha-L-arabinofuranosidase: J421_1550, J421_4518, J421_5116.
  D-Mannose => D-Mannose 6-phosphate. Protein N(pi)-phospho-L-histidine + D-Mannose <=> Protein histidine + D-Mannose 6-phosphate (R02630, EC 2.7.1.191). Catalysed by mannose PTS system EIID component: J421_3125.
  D-Fructose => D-Fructose 6-phosphate. ATP + D-Fructose <=> ADP + D-Fructose 6-phosphate (R00760, EC 2.7.1.4). Catalysed by fructokinase: J421_4688, J421_5978.
  N-Acetyl-D-galactosamine => N-Acetyl-D-galactosamine 6-phosphate. N-Acetyl-D-galactosamine + Protein N(pi)-phospho-L-histidine <=> N-Acetyl-D-galactosamine 6-phosphate + Protein histidine (R08366, EC 2.7.1.-). Catalysed by N-acetylgalactosamine PTS system EIIA component: J421_3122.
  D-Galactosamine => D-Galactosamine 6-phosphate. D-Galactosamine + Protein N(pi)-phospho-L-histidine <=> D-Galactosamine 6-phosphate + Protein histidine (R08367, EC 2.7.1.-). Catalysed by N-acetylgalactosamine PTS system EIIA component: J421_3122.

This pathway is Amino sugar and nucleotide sugar metabolism - Gemmatirosa kalamazoonensis.
KEGG pathway gba00520
Class: Metabolism > Glycan biosynthesis and metabolism

Modules complete in this genome:
  UDP-Gal biosynthesis, Gal => UDP-Gal (M00554)
  UDP-GlcA/GalA biosynthesis, UDP-Glc => UDP-GlcA => UDP-GalA (M00999)
  UDP-Galf biosynthesis, UDP-Glc => UDP-Galf (M01004)
  GDP-Man biosynthesis, Fru-6P => GDP-Man (M01000)
